Disease: Puromycin Aminonucleoside Nephrosis
Species: Mus musculus
Database: Rat Genome Database disease ontology annotations
Description: An experimental model of human minimal change disease (MCD) and focal segmental glomerulosclerosis (FSGS) generated by the dosing of rats with puromycin aminonucleoside. The resulting disease features proteinuria and podocyte ultrastructural changes.
Identifier: DOID:9006832
Synonyms: PAN; PAN nephrosis
Parent terms: is a nephrosis; is a Podocyte Diseases
Evidence codes: ISO sequence orthology

Genes annotated directly (14):
- Ace (angiotensin I converting enzyme): treatment, ISO PMID:3392211
- Acmsd (amino carboxymuconate semialdehyde decarboxylase): ISO PMID:16711654
- Actr2 (actin related protein 2): ISO PMID:19617259
- Agt (angiotensinogen): ISO PMID:8446257
- Apoe (apolipoprotein E): ISO PMID:8413767
- Baiap2 (brain-specific angiogenesis inhibitor 1-associated protein 2): ISO PMID:17569780
- Cttn (cortactin): ISO PMID:19684413
- Fas (Fas cell surface death receptor): ISO PMID:16152783
- Mmp2 (matrix metallopeptidase 2): ISO PMID:9175058
- Nphs1 (nephrosis 1, nephrin): ISO PMID:21876538
- Pak2 (p21 (RAC1) activated kinase 2): ISO PMID:20071462
- Podxl (podocalyxin-like): ISO PMID:19684413; ISO PMID:3976840
- Ren1 (renin 1 structural): ISO PMID:8446257
- Xdh (xanthine dehydrogenase): treatment, ISO PMID:26121320
